# Protein biosynthesis > ribosome biogenesis > large ribosomal subunit (LSU) > LSU proteome > component RPL24

Organism: Arabidopsis thaliana
Source: MapMan bin assignment (PLAZA 5.0)

Genes assigned to this bin (1):
- AT2G44860 (Ribosomal protein L24e family protein)

Identifier: 17.1.2.1.25
Parent bin: Protein biosynthesis > ribosome biogenesis > large ribosomal subunit (LSU) > LSU proteome
